FMN biosynthesis in Aurantiacibacter zhengii

Class: Cofactor biosynthesis. Proteins placed by automatic annotation (unreviewed entries).

Sub-pathway: FMN from riboflavin (ATP route)
Step 1 of 1: riboflavin kinase (EC 2.7.1.26); FAD synthase (EC 2.7.7.2). Genes: D2V07_07850 (A0A418NSU4)
  riboflavin + ATP = FMN + ADP + H(+) [RHEA:14357]
  FMN + ATP + H(+) = FAD + diphosphate [RHEA:17237]
